# Glycerolipid metabolism - Octadecabacter sp. SW4
KEGG pathway oct00561
Organism: Octadecabacter sp. SW4 (Prokaryotes > Bacteria > Alphaproteobacteria > Octadecabacter)
Genes are placed on KEGG's reference pathway by orthology. The organism may not use every step.
Class: Metabolism > Lipid metabolism

## Reactions
* sn-Glycerol 3-phosphate => 1-Acyl-sn-glycerol 3-phosphate. sn-Glycerol 3-phosphate + Acyl-CoA <=> 1-Acyl-sn-glycerol 3-phosphate + CoA (R00851, EC 2.3.1.15). Catalysed by glycerol-3-phosphate O-acyltransferase: FTO60_13705.
* 1-Acyl-sn-glycerol 3-phosphate => Phosphatidate. Phosphatidate + CoA <=> 1-Acyl-sn-glycerol 3-phosphate + Acyl-CoA (R02241, EC 2.3.1.51). Catalysed by 1-acyl-sn-glycerol-3-phosphate acyltransferase: FTO60_14210.
* Glycerol => sn-Glycerol 3-phosphate. ATP + Glycerol <=> ADP + sn-Glycerol 3-phosphate (R00847, EC 2.7.1.30). Catalysed by glycerol kinase: glpK (FTO60_08010).
* Acyl phosphate + sn-Glycerol 3-phosphate => 1-Acyl-sn-glycerol 3-phosphate. Acyl phosphate + sn-Glycerol 3-phosphate <=> 1-Acyl-sn-glycerol 3-phosphate + Orthophosphate (R12241, EC 2.3.1.275). Catalysed by acyl phosphate:glycerol-3-phosphate acyltransferase: plsY (FTO60_14295).
* 1,2-Diacyl-sn-glycerol => Phosphatidate. ATP + 1,2-Diacyl-sn-glycerol <=> ADP + Phosphatidate (R02240, EC 2.7.1.107). Catalysed by diacylglycerol kinase (ATP): FTO60_12905.
* Digalactosyl-diacylglycerol => 1,2-Diacyl-3-beta-D-galactosyl-sn-glycerol. Digalactosyl-diacylglycerol + H2O <=> 1,2-Diacyl-3-beta-D-galactosyl-sn-glycerol + D-Galactose (R04470, EC 3.2.1.22). Catalysed by alpha-galactosidase: FTO60_04150.
* D-Glyceraldehyde <=> D-Glycerate. D-Glyceraldehyde + NAD+ + H2O <=> D-Glycerate + NADH + H+ (R01752, EC 1.2.1.3). Catalysed by aldehyde dehydrogenase (NAD+): FTO60_02850, FTO60_10185, FTO60_15085.
* D-Glycerate => 2-Phospho-D-glycerate. D-Glycerate + ATP <=> 2-Phospho-D-glycerate + ADP (R08572, EC 2.7.1.165). Catalysed by glycerate 2-kinase: FTO60_05900.
* Acyl-[acyl-carrier protein] => Acyl phosphate. Acyl-[acyl-carrier protein] + Orthophosphate <=> Acyl phosphate + Acyl-carrier protein (R12240, EC 2.3.1.274). Catalysed by phosphate acyltransferase: plsX (FTO60_08920).

## Compounds on the reference map, across all species
UDP-glucose; Acyl-CoA; sn-Glycerol 3-phosphate; D-Glucose 1-phosphate; Glycerone phosphate; Glycerol; Fatty acid; Acyl-[acyl-carrier protein]; Glycerone; 3-Phospho-D-glycerate; D-Glycerate; Phosphatidate; Triacylglycerol; D-Glyceraldehyde; 2-Phospho-D-glycerate; 1,2-Diacyl-sn-glycerol; 1-Acyl-sn-glycerol 3-phosphate; 3-Hydroxypropanal; 1-Acylglycerol; Acyl phosphate; Propane-1,3-diol; 1,2-Diacyl-3-beta-D-galactosyl-sn-glycerol; 3-D-Glucosyl-1,2-diacylglycerol; 2-Acyl-3-O-(beta-D-galactosyl)-sn-glycerol; 1,2-Diacyl-3-[3-(alpha-D-N-acetylneuraminyl)-beta-D-galactosyl]-sn-glycerol; 3-beta-D-Galactosyl-sn-glycerol; Digalactosyl-diacylglycerol; Acyl1-monogalactosyl-diacylglycerol; Diglucosyldiacylglycerol; Glycerophosphoglycoglycerolipid; Lipoteichoic acid; 1,2-Diacyl-3-alpha-D-glucosyl-sn-glycerol; alpha-Kojibiosyldiacylglycerol; UDP-6-sulfoquinovose; Sulfoquinovosyldiacylglycerol; Glycerophosphoglycoglycerolipid; Lipoteichoic acid; 1,2-Diacyl-3-O-[beta-D-galactosyl-(1->6)-beta-D-galactosyl]-sn-glycerol

## Related pathways
* Glycolysis / Gluconeogenesis; Fatty acid degradation; Glycerophospholipid metabolism
